Pathway: Protein export - Burkholderia mallei NCTC 10247
KEGG pathway bmaz03060
Organism: Burkholderia mallei NCTC 10247 (Prokaryotes > Bacteria > Betaproteobacteria > Burkholderia)
Projected from a reference pathway through KEGG orthologs, so not all of it need apply to this organism.
Class: Genetic Information Processing > Folding, sorting and degradation

Genes
  secY (BM44_3021): preprotein translocase, SecY subunit [K03076]
  secE (BM44_3056): preprotein translocase, SecE subunit [K03073]
  secG (BM44_2600): preprotein translocase, SecG subunit [K03075]
  secD (BM44_743): export membrane protein SecD [K03072]
  secF (BM44_744): export membrane protein SecF [K03074]
  yajC (BM44_742): preprotein translocase, YajC subunit [K03210]
  yidC (BM44_2970): membrane protein insertase, YidC/Oxa1 family [K03217]
  secA (BM44_128): preprotein translocase, SecA subunit [K03070; EC 7.4.2.8]
  secB (BM44_496): protein-export chaperone SecB [K03071]
  ffh (BM44_100): signal recognition particle protein [K03106; EC 3.6.5.4]
  ftsY (BM44_423): signal recognition particle-docking protein FtsY [K03110]
  tatA (BM44_578): twin arginine-targeting translocase, TatA/E family protein [K03116]
  tatB (BM44_579): twin arginine-targeting protein translocase TatB [K03117]
  tatC (BM44_580): twin arginine-targeting protein translocase TatC [K03118]
  lepB (BM44_1409): signal peptidase I [K03100; EC 3.4.21.89]
  lspA (BM44_1116): signal peptidase II [K03101; EC 3.4.23.36]
